Clusters of the STRING functional association network
Organism: Capsicum annuum

Microtubule severing: T459_14184, T459_34579, T459_04384, T459_05128, T459_07088, T459_03470
NAC A/B domain superfamily: T459_32681, T459_09726, T459_30727, T459_19228, T459_19229
Major intrinsic protein: T459_06421, T459_26677, T459_08764, T459_00855, T459_02762
Major intrinsic protein: T459_06114, T459_09978, T459_09129, T459_01906, T459_30426, T459_25245, T459_16743, T459_17446, T459_18007, T459_04077, T459_01948, AQP
Major intrinsic protein: T459_09978, T459_09129, T459_01906, T459_30426, T459_25245, T459_04077, T459_01948
Aquaporin SIP1-1/2-like, and Urea transport: T459_08978, T459_32769, T459_32814, T459_00640, T459_00853
Mixed, incl. Major intrinsic protein, conserved site, and Gnk2-homologous domain: T459_10902, T459_17519, T459_28522, T459_25212, T459_19545, T459_16939
Mixed, incl. Modulation by host of viral process, and Positive regulation of secondary metabolite biosynthetic process: T459_04094, T459_13129, T459_32084, T459_25288, T459_20471, T459_12522, POD
Macromolecule depalmitoylation, and Molybdate ion transport: T459_02402, T459_21570, T459_21630, T459_32592, T459_03079, T459_29081, T459_04817, T459_08274, T459_06775, T459_07201, T459_09667, T459_00945, T459_11742, T459_17496, T459_27459, T459_28364, T459_25180, T459_24170, T459_19708, T459_17644, T459_13684, T459_13715, T459_08782, T459_04651, T459_06469, T459_02813
Macromolecule depalmitoylation: T459_21630, T459_32592, T459_29081, T459_04817, T459_08274, T459_06775, T459_07201, T459_00945, T459_11742, T459_17496, T459_24170, T459_19708, T459_17644, T459_08782, T459_04651, T459_06469
Protein initiator methionine removal, and Peptide deformylase: T459_03329, T459_03327, T459_06706, T459_06851, T459_15070
Protein depalmitoylation, and Glycerophosphodiester phosphodiesterase domain: T459_21630, T459_32592, T459_29081, T459_06775, T459_07201, T459_00945, T459_17496, T459_24170, T459_19708, T459_17644
Protein depalmitoylation, and Glycerophospholipid catabolic process: T459_21630, T459_07201, T459_17496, T459_24170, T459_17644
Molybdate ion transport, and Glycosyltransferase 61: T459_21570, T459_09667, T459_27459, T459_13684, T459_13715, T459_02813
Mixed, incl. Galactose binding lectin domain, and Glycosyltransferase 61: T459_17370, T459_33981, T459_29461, T459_27203, T459_26097, T459_16532, T459_09505, T459_00159
Mixed, incl. SPX domain, and Inorganic phosphate transmembrane transporter activity: T459_31514, T459_04007, T459_29108, T459_08316, T459_19019, T459_06986, T459_07798, T459_07696, T459_00392, T459_12708, T459_11446, T459_01371, T459_18721, T459_16495, T459_34786, T459_34576, T459_34025, T459_33696, T459_33498, T459_30076, T459_30388, T459_30535, T459_26874, T459_26967, T459_27195, T459_27223, T459_27222, T459_27813, T459_27886, T459_23171, T459_23579, T459_23637, T459_24566, T459_21911, T459_18907, T459_19401, T459_16160, T459_14555, T459_15575, T459_15576, T459_11678, T459_13512, T459_13544, T459_07799, T459_08788, T459_08865, T459_08864, T459_09400, T459_05646, T459_06526, T459_07009, T459_07010, T459_07011, T459_00390, T459_01255
Mixed, incl. SPX domain, and Inorganic phosphate transmembrane transporter activity: T459_31514, T459_04007, T459_29108, T459_08316, T459_19019, T459_06986, T459_07798, T459_07696, T459_00392, T459_12708, T459_11446, T459_01371, T459_18721, T459_16495, T459_34786, T459_34576, T459_34025, T459_33696, T459_33498, T459_30076, T459_30388, T459_30535, T459_26874, T459_26967, T459_27195, T459_27813, T459_27886, T459_23171, T459_23579, T459_23637, T459_24566, T459_18907, T459_15575, T459_15576, T459_11678, T459_13512, T459_13544, T459_07799, T459_08788, T459_08865, T459_08864, T459_05646, T459_06526, T459_00390, T459_01255
Mixed, incl. Inorganic phosphate transmembrane transporter activity, and SPX domain: T459_31514, T459_29108, T459_08316, T459_19019, T459_06986, T459_07798, T459_07696, T459_00392, T459_12708, T459_11446, T459_18721, T459_16495, T459_34786, T459_34576, T459_34025, T459_33696, T459_30076, T459_30388, T459_30535, T459_26874, T459_26967, T459_27195, T459_27813, T459_27886, T459_23171, T459_23637, T459_24566, T459_18907, T459_15575, T459_15576, T459_13512, T459_07799, T459_08865, T459_08864, T459_05646, T459_06526, T459_00390, T459_01255
Inorganic phosphate transmembrane transporter activity, and SPX domain: T459_31514, T459_29108, T459_19019, T459_06986, T459_00392, T459_11446, T459_34025, T459_30388, T459_26874, T459_27195, T459_27813, T459_23171, T459_23637, T459_18907, T459_13512, T459_07799, T459_08865, T459_08864, T459_00390, T459_01255
Mixed, incl. Phosphate permease, and SPX domain: T459_29108, T459_06986, T459_00392, T459_34025, T459_30388, T459_26874, T459_27195, T459_27813, T459_13512, T459_07799, T459_08865, T459_08864, T459_00390, T459_01255
Mixed, incl. CorA, cytoplasmic domain, and Citrate transporter: T459_29108, T459_30388, T459_26874, T459_27195, T459_27813, T459_13512, T459_01255
Solute carrier family 17 member 9-like, and Mitochondrial phosphate ion transmembrane transport: T459_31514, T459_19019, T459_11446, T459_23171, T459_23637, T459_18907
Mixed, incl. SPX domain, and Venom allergen 5-like: T459_08316, T459_07696, T459_12708, T459_18721, T459_34786, T459_30535, T459_26967, T459_24566, T459_15575, T459_15576, T459_05646
Mixed, incl. E3 ubiquitin-protein ligase BAH1, and Regulation of anion transmembrane transport: T459_08316, T459_07696, T459_12708, T459_34786, T459_05646
SPXM, SPX domain, and Proton-coupled neutral amino acid transporters: T459_04007, T459_01371, T459_33498, T459_11678, T459_13544, T459_08788
Mixed, incl. Positive regulation of ERAD pathway, and PHO1, SPX domain: T459_27223, T459_27222, T459_19401, T459_16160, T459_14555, T459_09400
Response to nitrate, and SPX domain-containing protein: T459_04737, T459_26370, T459_16907, T459_09519, T459_00556, T459_03880
Mixed, incl. KHA domain, and cGMP binding: T459_26048, T459_33060, T459_14780, T459_08206, T459_10540, T459_10974, T459_03613
Mixed, incl. Peptidase S1, PA clan, and Long-chain-alcohol oxidase activity: T459_21266, T459_22341, T459_07697, T459_09752, T459_08443, T459_19288, T459_19991, T459_19992, T459_35484, T459_32065, T459_29433, T459_29677, T459_30199, T459_27255, T459_25467, T459_25941, T459_23410, T459_19993, T459_20672, T459_18241, T459_18240, T459_14110, T459_14518, T459_15250, T459_11683, T459_11962, T459_07981, T459_08556, T459_09225, T459_09226, T459_04069, T459_04750, T459_04787, T459_05567, T459_06082, T459_06422, T459_06765, T459_06758, T459_06753, T459_06763, T459_06864, T459_07083, T459_01084, T459_01085
Peptidase S1, PA clan, and Sigma intracellular receptor 2: T459_21266, T459_22341, T459_09752, T459_19991, T459_19992, T459_32065, T459_29433, T459_30199, T459_27255, T459_25467, T459_19993, T459_18241, T459_18240, T459_14110, T459_14518, T459_15250, T459_11683, T459_11962, T459_07981, T459_04750, T459_04787, T459_05567, T459_06082, T459_06422, T459_06765, T459_06758, T459_06763, T459_06864, T459_07083, T459_01084
Mixed, incl. Peptidase S1C, and Cellular manganese ion homeostasis: T459_21266, T459_22341, T459_09752, T459_32065, T459_29433, T459_30199, T459_27255, T459_25467, T459_18241, T459_18240, T459_14110, T459_15250, T459_11683, T459_11962, T459_07981, T459_04750, T459_04787, T459_05567, T459_06422, T459_06864, T459_07083, T459_01084
Mixed, incl. Peptidase S1C, and Inhibitor of apoptosis-promoting Bax1: T459_21266, T459_22341, T459_32065, T459_30199, T459_18241, T459_18240, T459_14110, T459_15250, T459_11683, T459_07981, T459_04750, T459_04787, T459_05567, T459_06422, T459_06864, T459_07083, T459_01084
Peptidase S1, PA clan, chymotrypsin-like fold, and PDZ-like domain: T459_21266, T459_22341, T459_18241, T459_15250, T459_11683, T459_04750, T459_04787, T459_05567, T459_06422, T459_06864, T459_07083
Peptidase S1, PA clan, chymotrypsin-like fold: T459_21266, T459_04750, T459_04787, T459_05567, T459_06422
Mixed, incl. Polyamine oxidase activity, and Long-chain-alcohol oxidase activity: T459_07697, T459_08443, T459_19288, T459_35484, T459_29677, T459_25941, T459_23410, T459_20672, T459_08556, T459_09225, T459_09226, T459_04069, T459_06753, T459_01085
Polyamine oxidase activity: T459_20672, T459_08556, T459_09225, T459_09226, T459_04069
Long-chain-alcohol oxidase activity, and Abscisic acid glucosyltransferase activity: T459_07697, T459_08443, T459_19288, T459_25941, T459_23410, T459_01085
Phosphoprotein, and TMEM222/RTE1: T459_34248, T459_22312, T459_24293, T459_22474, T459_33386, T459_28070, T459_31150, T459_20459, T459_23704, T459_04164, T459_05288, T459_08154, T459_15485, T459_35808, T459_34148, T459_29817, T459_31351, T459_31353, T459_28424, T459_28889, T459_25625, T459_25804, T459_25913, T459_26158, T459_26557, T459_24502, T459_21446, T459_18906, T459_19792, T459_16645, T459_13592, T459_14328, T459_07859, T459_10527, T459_01290
Phosphoprotein, and HPT domain superfamily: T459_22312, T459_24293, T459_33386, T459_28070, T459_05288, T459_31351, T459_31353, T459_28424, T459_28889, T459_25913, T459_26557, T459_24502, T459_18906, T459_19792, T459_14328, T459_10527, T459_01290
HPT domain superfamily, and CHASE domain: T459_22312, T459_24293, T459_33386, T459_28070, T459_31351, T459_28889, T459_26557, T459_24502, T459_19792, T459_14328, T459_10527, T459_01290
